Pathway: Polycomb repressive complex - Numida meleagris (helmeted guineafowl)
KEGG pathway nmel03083
Organism: Numida meleagris (helmeted guineafowl) (Eukaryotes > Animals > Birds > Galliformes)
Genes are placed on KEGG's reference pathway by orthology. The organism may not use every step.
Class: Genetic Information Processing > Chromosome

Genes:
  EZH1 (110388515): histone-lysine N-methyltransferase EZH1 isoform X1 [K17451; EC 2.1.1.356]
  EZH2 (110390789): histone-lysine N-methyltransferase EZH2 isoform X1 [K11430; EC 2.1.1.356]
  EED (110391097): polycomb protein EED [K11462]
  SUZ12 (110407216): polycomb protein SUZ12 [K11463]
  RBBP4 (110387369): histone-binding protein RBBP4 isoform X1 [K10752]
  RBBP7 (110404898): histone-binding protein RBBP7 [K11659]
  MTF2 (110402559): metal-response element-binding transcription factor 2 isoform X1 [K11485]
  PHF19 (110406884): PHD finger protein 19 [K11486]
  110399328: treacle protein isoform X1 [K26260]
  AEBP2 (110395983): zinc finger protein AEBP2 isoform X1 [K17452]
  JARID2 (110394435): protein Jumonji isoform X1 [K11478]
  BAP1 (110405013): ubiquitin carboxyl-terminal hydrolase BAP1 isoform X1 [K08588; EC 3.4.19.12]
  ASXL3 (110393530): putative Polycomb group protein ASXL3 isoform X1 [K11471]
  ASXL2 (110396303): putative Polycomb group protein ASXL2 isoform X1 [K11471]
  ASXL1 (110407977): putative Polycomb group protein ASXL1 [K11471]
  OGT (110403357): UDP-N-acetylglucosamine--peptide N-acetylglucosaminyltransferase 110 kDa subunit isoform X1 [K09667; EC 2.4.1.255]
  YY1 (110401055): transcriptional repressor protein YY1 [K09201]
  MBD5 (110399400): methyl-CpG-binding domain protein 5 isoform X1 [K23219]
  FOXK1 (110405912): forkhead box protein K1 [K09404]
  FOXK2 (110407179): forkhead box protein K2 [K09404]
  RNF2 (110402718): E3 ubiquitin-protein ligase RING2 isoform X1 [K10695; EC 2.3.2.27]
  110395191: polycomb complex protein BMI-1 [K11459]
  CBX2 (110407502): chromobox protein homolog 2 [K11451]
  110407503: chromobox protein homolog 2-like [K11451]
  CBX4 (110407427): E3 SUMO-protein ligase CBX4 [K11452; EC 2.3.2.-]
  CBX6 (110392636): chromobox protein homolog 6 isoform X1 [K11453]
  CBX7 (110392649): chromobox protein homolog 7 isoform X1 [K11454]
  CBX8 (110407471): chromobox protein homolog 8 isoform X1 [K11455]
  PHC1 (110397829): polyhomeotic-like protein 1 isoform X1 [K11456]
  PHC2 (110386989): polyhomeotic-like protein 2 [K11457]
  PHC3 (110397776): polyhomeotic-like protein 3 isoform X1 [K11458]
  SCML2 (110404788): sex comb on midleg-like protein 2 isoform X1 [K11465]
  SCMH1 (110387333): polycomb protein SCMH1 isoform X1 [K11461]
  SFMBT2 (110392244): scm-like with four MBT domains protein 2 isoform X1 [K26269]
  SFMBT1 (110405103): scm-like with four MBT domains protein 1 isoform X1 [K26269]
  UBE2D3 (110398431): ubiquitin-conjugating enzyme E2 D3 isoform X1 [K06689; EC 2.3.2.23]
  [EC:2.3.2.23]
  UBE2D1 (110400646): ubiquitin-conjugating enzyme E2 D1 isoform X1 [K06689; EC 2.3.2.23]
  UBE2D2 (110405147): ubiquitin-conjugating enzyme E2 D2 [K06689; EC 2.3.2.23]
  USP45 (110397186): ubiquitin carboxyl-terminal hydrolase 45 isoform X1 [K11844; EC 3.4.19.12]
  USP16 (110402117): ubiquitin carboxyl-terminal hydrolase 16 isoform X1 [K11844; EC 3.4.19.12]
  RYBP (110404857): RING1 and YY1-binding protein isoform X1 [K11469]
  YAF2 (110392679): YY1-associated factor 2 [K11468]
  PCGF1 (110390955): polycomb group RING finger protein 1 isoform X1 [K11487]
  KDM2A (110400817): lysine-specific demethylase 2A isoform X1 [K10276; EC 1.14.11.27]
  KDM2B (110406580): lysine-specific demethylase 2B isoform X1 [K10276; EC 1.14.11.27]
  BCOR (110403897): BCL-6 corepressor isoform X1 [K23215]
  BCORL1 (110403450): BCL-6 corepressor-like protein 1 isoform X1 [K26199]
  SKP1 (110405291): S-phase kinase-associated protein 1 [K03094]
  USP7 (110405717): ubiquitin carboxyl-terminal hydrolase 7 isoform X1 [K11838; EC 3.4.19.12]
  PCGF3 (110389677): polycomb group RING finger protein 3 [K11488]
  PCGF5 (110400629): polycomb group RING finger protein 5 isoform X1 [K11489]
  AUTS2 (110407919): autism susceptibility gene 2 protein isoform X1 [K23214]
  FBRSL1 (110406198): fibrosin-1-like protein isoform X1 [K26254]
  DCAF7 (110388474): DDB1- and CUL4-associated factor 7 [K11805]
  TEX10 (110395097): testis-expressed protein 10 isoform X1 [K14827]
  EP300 (110392288): histone acetyltransferase p300 [K04498; EC 2.3.1.48]
  CREBBP (110405622): CREB-binding protein isoform X1 [K04498; EC 2.3.1.48]
  PCGF6 (110400652): polycomb group RING finger protein 6 isoform X1 [K11470]
  E2F6 (110396093): transcription factor E2F6 isoform X1 [K09390]
  TFDP1 (110407226): transcription factor Dp-1 isoform X1 [K04683]
  MGA (110401178): MAX gene-associated protein isoform X1 [K23399]
  110387325: lethal(3)malignant brain tumor-like protein 4 isoform X1 [K24387]
  L3MBTL2 (110392262): lethal(3)malignant brain tumor-like protein 2 isoform X1 [K24387]
  L3MBTL3 (110395906): lethal(3)malignant brain tumor-like protein 3 isoform X1 [K24387]
  L3MBTL1 (110408173): lethal(3)malignant brain tumor-like protein 1 isoform X1 [K24387]
  CBX3 (110393031): chromobox protein homolog 3 isoform X1 [K11586]
  WDR5 (110406798): WD repeat-containing protein 5 [K14963]
  HDAC1 (110387346): histone deacetylase 1 [K06067; EC 3.5.1.98]
  HDAC2 (110396169): histone deacetylase 2 [K06067; EC 3.5.1.98]
